# Amino acid metabolism > biosynthesis > aspartate family > asparagine > L-asparaginase

Organism: Schrenkiella parvula
Source: MapMan bin assignment (PLAZA 5.0)

Genes assigned to this bin (2):
- Sp3g14510
- Sp6g34860

Identifier: 4.1.2.1.2
Parent bin: Amino acid metabolism > biosynthesis > aspartate family > asparagine
